Lipopolysaccharide biosynthesis - Allomeiothermus silvanus
KEGG pathway msv00540
Organism: Allomeiothermus silvanus (Prokaryotes > Bacteria > Deinococcota > Allomeiothermus)
Genes are placed on KEGG's reference pathway by orthology. The organism may not use every step.
Class: Metabolism > Glycan biosynthesis and metabolism

Lipopolysaccharide (LPS) is the major component of the outer membrane of Gram-negative bacteria consisting of three domains: a hydrophobic anchor called lipid A, a non-repeating core oligosaccharide (OS) and a repetitive glycan polymer called O-antigen or O-polysaccharide (O-PS). The enzymes for the biosynthesis of lipid A are well conserved among Gram-negative bacterial species. The core OS connecting lipid A with O-antigen is divided into inner and outer parts. Five core types, K-12 and R1-R4, are identified in Escherichia coli, with the common inner part composed of Kdo (ketodeoxyoctulosonic acid) and Hep (heptose) residues and the outer part made of various sugar residues. O-antigen is the most variable part used for serotyping of pathogenic Escherichia coli, where about 170 types are known. All three domains are involved in toxicity, pathogenicity, antimicrobial resistance and other activities.

[Reactions]
- UDP-N-acetyl-alpha-D-glucosamine => UDP-3-O-(3-hydroxytetradecanoyl)-N-acetylglucosamine. (3R)-3-Hydroxytetradecanoyl-[acyl-carrier protein] + UDP-N-acetyl-alpha-D-glucosamine <=> Acyl-carrier protein + UDP-3-O-(3-hydroxytetradecanoyl)-N-acetylglucosamine (R04567, EC 2.3.1.129). Catalysed by UDP-N-acetylglucosamine acyltransferase: Mesil_0866.
- UDP-3-O-(3-hydroxytetradecanoyl)-N-acetylglucosamine => UDP-3-O-(3-hydroxytetradecanoyl)-D-glucosamine. UDP-3-O-(3-hydroxytetradecanoyl)-N-acetylglucosamine + H2O <=> UDP-3-O-(3-hydroxytetradecanoyl)-D-glucosamine + Acetate (R04587, EC 3.5.1.108). Catalysed by UDP-3-O-[3-hydroxymyristoyl] N-acetylglucosamine deacetylase: Mesil_0863.
- UDP-3-O-(3-hydroxytetradecanoyl)-D-glucosamine => UDP-2,3-bis(3-hydroxytetradecanoyl)glucosamine. UDP-3-O-(3-hydroxytetradecanoyl)-D-glucosamine + (3R)-3-Hydroxytetradecanoyl-[acyl-carrier protein] <=> UDP-2,3-bis(3-hydroxytetradecanoyl)glucosamine + Acyl-carrier protein (R04550, EC 2.3.1.191). Catalysed by UDP-3-O-[3-hydroxymyristoyl] glucosamine N-acyltransferase: Mesil_0862.

[Compounds on the reference map, across all species]
UDP-N-acetyl-alpha-D-glucosamine; D-Ribulose 5-phosphate; Acyl-carrier protein; D-Arabinose 5-phosphate; 3-Deoxy-D-manno-octulosonate; Octadecanoyl-[acyl-carrier protein]; CMP-3-deoxy-D-manno-octulosonate; 3-Deoxy-D-manno-octulosonate 8-phosphate; UDP-2,3-bis(3-hydroxytetradecanoyl)glucosamine; UDP-3-O-(3-hydroxytetradecanoyl)-N-acetylglucosamine; Lipid X; 2,3,2'3'-Tetrakis(3-hydroxytetradecanoyl)-D-glucosaminyl-1,6-beta-D-glucosamine 1,4'-bisphosphate; Lipid A disaccharide; Dodecanoyl-[acyl-carrier protein]; Sedoheptulose 7-phosphate; Tetradecanoyl-[acp]; UDP-3-O-(3-hydroxytetradecanoyl)-D-glucosamine; 3-Deoxy-D-manno-octulosonyl-lipid IV(A); KDO2-lipid IVA; KDO2-lipid A; Lauroyl-KDO2-lipid IV(A); ADP-D-glycero-beta-D-manno-heptose; ADP-L-glycero-beta-D-manno-heptose; D-glycero-beta-D-manno-Heptose 7-phosphate; D-glycero-beta-D-manno-Heptose 1-phosphate; D-glycero-beta-D-manno-Heptose 1,7-bisphosphate; 4-O-Phospho-alpha-Kdo-(2->6)-lipid IVA; D-glycero-alpha-D-manno-Heptose 7-phosphate; D-glycero-alpha-D-manno-Heptose 1,7-bisphosphate; D-glycero-alpha-D-manno-Heptose 1-phosphate; GDP-D-glycero-alpha-D-manno-heptose; Lipid IIA; alpha-Kdo-(2->4)-alpha-Kdo-(2->6)-[4-P-L-Ara4N]-lipid A; (9Z)-Hexadec-9-enoyl-KDO2-lipid IV(A); KDO2-lipid A 1-diphosphate; PEtN-KDO2-lipid A; KDO2-lipid A 1-(2-aminoethyl diphosphate); KDO2-lipid A 1,4'-bis(2-aminoethyl diphosphate); Lipid IVB; Deacyl-lipid IVB; Deacyl-lipid IVA; H. pylori KDO2-lipid A; Palmitoleoyl-myristoyl-KDO2-lipid A; 3'-O-Deacylated KDO2-lipid A; C16-KDO2-lipid A; 1-Dephospho-KDO2-lipid A; 1-PEtN-KDO2-lipid A; 1-PEtN-KDO-lipid A; 4'-Dephosphorylated 1-PEtN-KDO-lipid A; H. pylori KDO-lipid A; Stearoyl-KDO2-lipid IVA; Lipid IIB; (S)-2-Hydroxymyristate-modified lipid A; H. pylori KDO2-lipid IVA

[Related pathways]
- Pentose phosphate pathway; Amino sugar and nucleotide sugar metabolism
